One subsystem of AGORA2 Clostridiales incertae sedis nov ERR2221388, a genome-scale metabolic model of Clostridiales incertae sedis nov ERR2221388, version 2.01: 10 reactions and 17 genes.

1. Alanine dehydrogenase (EC 1.4.1.1)
   L-alanine + H2O + NAD+ <-> H+ + NADH + Ammonium + Pyruvate  (cytosol)
   Genes: Clostridiales_incertae_sedis_nov_ERR2221388.RAST.CDS.612 or Clostridiales_incertae_sedis_nov_ERR2221388.RAST.CDS.3691 or Clostridiales_incertae_sedis_nov_ERR2221388.RAST.CDS.471 or Clostridiales_incertae_sedis_nov_ERR2221388.RAST.CDS.618
   MetaNetX MNXR81648

2. Alanine Racemase, EC 5.1.1.1
   L-alanine <-> D-alanine  (cytosol)
   Genes: Clostridiales_incertae_sedis_nov_ERR2221388.RAST.CDS.3570 or Clostridiales_incertae_sedis_nov_ERR2221388.RAST.CDS.399
   Rhea 20252; KEGG R00401; MetaNetX MNXR95693

3. D-alanine--D-alanine ligase (EC 6.3.2.4)
   2 D-alanine + ATP -> ADP + D-Alanyl-D-alanine + H+ + phosphate  (cytosol)
   Genes: Clostridiales_incertae_sedis_nov_ERR2221388.RAST.CDS.4359
   MetaNetX MNXR614

4. aspartase racemase, EC 5.1.1.13
   D-aspartate <-> L-aspartate  (cytosol)
   Genes: Clostridiales_incertae_sedis_nov_ERR2221388.RAST.CDS.3570

5. Argininosuccinate Synthase, EC 6.3.4.5
   L-aspartate + ATP + L-citrulline -> AMP + N(omega)-(L-Arginino)succinate + H+ + Diphosphate  (cytosol)
   Genes: Clostridiales_incertae_sedis_nov_ERR2221388.RAST.CDS.636
   Rhea 10935; KEGG R01954; MetaNetX MNXR95949

6. Argininosuccinate Lyase, EC 4.3.2.1
   N(omega)-(L-Arginino)succinate <-> L-arginine + Fumarate  (cytosol)
   Genes: Clostridiales_incertae_sedis_nov_ERR2221388.RAST.CDS.637
   Rhea 24023; KEGG R01086; MetaNetX MNXR95948

7. Asparagine Synthase (Glutamine-Hydrolysing), EC 6.3.5.4
   L-aspartate + ATP + L-glutamine + H2O -> AMP + L-asparagine + L-glutamate + H+ + Diphosphate  (cytosol)
   Genes: Clostridiales_incertae_sedis_nov_ERR2221388.RAST.CDS.944
   Rhea 12231; KEGG R00578; MetaNetX MNXR96059

8. L-Asparagine Amidohydrolase / Cyanoamino Acid Metabolism / Nitrogen Metabolism Ec:3.5.1.1 Ec:3.5.1.38
   L-asparagine + H2O -> L-aspartate + Ammonium  (cytosol)
   Genes: Clostridiales_incertae_sedis_nov_ERR2221388.RAST.CDS.912
   MetaNetX MNXR81754

9. asparagine synthetase, EC 6.3.1.1
   L-aspartate + ATP + Ammonium -> AMP + L-asparagine + H+ + Diphosphate  (cytosol)
   Genes: Clostridiales_incertae_sedis_nov_ERR2221388.RAST.CDS.4294
   MetaNetX MNXR81756

10. Aspartate Transaminase, EC 2.6.1.1
   2-Oxoglutarate + L-aspartate <-> L-glutamate + Oxaloacetate  (cytosol)
   Genes: (Clostridiales_incertae_sedis_nov_ERR2221388.RAST.CDS.163 or Clostridiales_incertae_sedis_nov_ERR2221388.RAST.CDS.1094 or Clostridiales_incertae_sedis_nov_ERR2221388.RAST.CDS.1844 or Clostridiales_incertae_sedis_nov_ERR2221388.RAST.CDS.3486 or Clostridiales_incertae_sedis_nov_ERR2221388.RAST.CDS.2453) or (Clostridiales_incertae_sedis_nov_ERR2221388.RAST.CDS.3486 or Clostridiales_incertae_sedis_nov_ERR2221388.RAST.CDS.1844)
   Rhea 21827; KEGG R00355; MetaNetX MNXR96079

Subsystem: Alanine and aspartate metabolism